Organism: Capsicum annuum
Source: MapMan bin assignment (PLAZA 5.0)

Genes assigned to this bin (1):
- CAN.G199.72

MapMan bin: Vesicle trafficking > post-Golgi trafficking > vesicle tethering > TRAPP-II complex-specific components > component TRS120/VAN4
Identifier: 22.3.4.6.1
Parent bin: Vesicle trafficking > post-Golgi trafficking > vesicle tethering > TRAPP-II complex-specific components
